EMBL GEMs Bartonella alsatica IBS 382, a genome-scale metabolic model of Bartonella alsatica IBS 382: subsystems with one or two reactions
The model file names no subsystems; reactions are grouped by the subsystem or pathway that their identifiers have in BiGG, VMH, KEGG or MetaCyc, so a group may be only a fragment of its pathway.

Pyruvate metabolism
1. Acetyl-CoA synthetase, EC 6.2.1.1
   Acetate + ATP + CoA -> Acetyl-CoA + AMP + Diphosphate  (cytosol)
   Genes: WP_005866713.1
2. Lactate racemase, EC 5.1.2.1
   L-Lactate <-> D-Lactate  (cytosol)

Coenzymes and prosthetic groups
1. 4 amino 5 hydroxymethyl 2 methylpyrimidine synthetase
   5-amino-1-(5-phospho-D-ribosyl)imidazole + H2O -> 4-Amino-5-hydroxymethyl-2-methylpyrimidine + Glycolaldehyde + 0.5 O2 + Phosphate  (cytosol)
   Genes: WP_005865746.1

TCA cycle
1. Pyruvate dehydrogenase (dihydrolipoamide dehydrogenase) reversible, EC 1.8.1.4
   NAD+ + Dihydrolipoamide -> H+ + NADH + Lipoamide  (cytosol)
   Genes: WP_005866536.1
2. Oxoglutarate dehydrogenase (lipoamide), EC 1.2.4.2
   2-Oxoglutarate + H+ + Lipoamide <-> CO2 + S Succinyldihydrolipoamide  (cytosol)
   Genes: WP_005866531.1

Ubiquinone Biosynthesis
1. S-adenosylmethione:2-demthylmenaquinone methyltransferase (menaquinone 8)
   2-Demethylmenaquinone 8 + S-Adenosyl-L-methionine + H+ -> S-Adenosyl-L-homocysteine + Menaquinol 8  (cytosol)

Aromatic Compound degradation
1. Benzoylsuccinyl-CoA thiolase
   CoA + 4 H+ + O-Succinylbenzoyl-CoA <-> Succinyl-CoA + Benzoyl-CoA  (cytosol)
2. Succinyl:benzoate CoA transferase
   4 H+ + Succinyl-CoA + Benzoate <-> Succinate + Benzoyl-CoA  (cytosol)

Pyrimidine metabolism
1. DCTP deaminase, EC 3.5.4.13
   CTP + H+ + H2O -> Ammonium + UTP  (cytosol)
   Genes: WP_005866053.1

Purine metabolism
1. Deoxyguanosine kinase, EC 2.7.1.113, 2.7.1.145, 2.7.1.74
   ATP + Deoxyguanosine -> ADP + DGMP + H+  (cytosol)

Riboflavin metabolism
1. GTP cyclohydrolase II
   GTP + 3 H2O -> Formate + 2 H+ + Diphosphate + 2 5 Diamino 6 hydroxy 4 5 phosphoribosylamino pyrimidine  (cytosol)
   Genes: WP_005865865.1
2. Diaminohydroxyphosphoribosylaminopyrimidine deaminase
   H+ + H2O + 2 5 Diamino 6 hydroxy 4 5 phosphoribosylamino pyrimidine -> 5-Amino-6-(5'-phosphoribosylamino)uracil + Ammonium  (cytosol)
   Genes: WP_040296381.1

Fructose and mannose metabolism
1. D Fructose 1 phosphate D glyceraldehyde 3 phosphate lyase, EC 4.1.2.13
   D-Fructose 1-phosphate <-> Dihydroxyacetone phosphate + D-Glyceraldehyde  (cytosol)
2. D sorbitol dehydrogenase  D fructose producing, EC 1.1.1.15
   NAD+ + D-Sorbitol -> D-Fructose + H+ + NADH  (cytosol)
   Genes: WP_005865442.1

Phosphate and sulfur
1. FMN dependent monooxygenase  isethionate
   O2 + Flavin mononucleotide reduced + Isethionate -> FMN + Glycolaldehyde + H+ + H2O + Sulfite  (cytosol)

Energy Metabolism
1. Quinon:iron(III) oxidoreductase
   2 Fe3+ [extracellular space] + Ubiquinol [cytosol] -> 2 Fe2+ [extracellular space] + 2 H+ [extracellular space] + Ubiquinone [cytosol]
2. Ferredoxin NADPH linked hydrogenase
   2 H2 + NADP+ + Ferredoxin (oxidized form 4:2) <-> 3 H+ + NADPH + Ferredoxin (reduced form 4:2)  (cytosol)

Membrane bioenergetics
1. FMN reductase  NADPH dependent
   FMN + H+ + NADPH -> NADP+ + Flavin mononucleotide reduced  (cytosol)
   Genes: WP_005865404.1

Galactose metabolism
1. Galactose 1 phosphate uridylyltransferase, EC 2.7.7.64
   Alpha-D-Galactose 1-phosphate + H+ + UTP <-> Diphosphate + UDPgalactose  (cytosol)

Glycine, serine and threonine metabolism
1. Glycine-cleavage complex, EC 1.4.4.2
   Glycine + H+ + Lipoylprotein -> CO2 + S Aminomethyldihydrolipoylprotein  (cytosol)
   Genes: WP_005864664.1

One carbon pool by folate
1. Glycine cleavage complex, EC 2.1.2.10
   5,6,7,8-Tetrahydrofolate + S Aminomethyldihydrolipoylprotein -> 5,10-Methylenetetrahydrofolate + Ammonium + Dihydrolipolprotein  (cytosol)
   Genes: WP_005865700.1

Methylglyoxal Metabolism
1. Hydroxyacylglutathione hydrolase, EC 3.1.2.6
   H2O + (R)-S-Lactoylglutathione -> Reduced glutathione + H+ + D-Lactate  (cytosol)
   Genes: WP_005864827.1 or WP_005866514.1
2. Methylglyoxal synthase, EC 4.2.3.3
   Dihydroxyacetone phosphate -> Methylglyoxal + Phosphate  (cytosol)
   Genes: none (spontaneous)

Calvin cycle/Pentose phosphate pathway
1. Glyoxalase I; Ni-dependent, EC 4.4.1.5
   (R)-S-Lactoylglutathione <-> Reduced glutathione + Methylglyoxal  (cytosol)

Glutathione metabolism
1. Glutathione hydralase (periplasmic), EC 3.4.19, 3.4.19.13
   Reduced glutathione + H2O -> Cys-Gly + L-Glutamate  (cytosol)

Butanoate metabolism
1. HCO3 equilibration reaction, EC 4.2.1.1
   CO2 + H2O <-> H+ + Bicarbonate  (cytosol)
   Genes: WP_005866616.1 (can also be spontaneous)

Putative Transporters
1. 3-(3-hydroxyphenyl)propionate transport via proton symport, reversible
   3-(3-hydroxy-phenyl)propionate [extracellular space] + H+ [extracellular space] <-> 3-(3-hydroxy-phenyl)propionate [cytosol] + H+ [cytosol]
   Genes: WP_005865143.1

Carbohydrates and related molecules
1. Inositol catabolic reactions  lumped
   ATP + 2-Inosose -> ADP + Dihydroxyacetone phosphate + 2 H+ + Malonate semialdehyde  (cytosol)

Amino acids and related molecules
1. Imidazolonepropionase, EC 3.5.2, 3.5.2.7
   H2O + 4-Imidazolone-5-propanoate -> N-Formimidoyl-L-glutamate  (cytosol)
2. 5 deoxyribos 5 ylhomocysteinase, EC 4.4.1.21
   H2O + S-Ribosyl-L-homocysteine -> L-Homocysteine + D-Ribose  (cytosol)

Channel-type facilitator
1. Potassium transport out via proton antiport
   Potassium [cytosol] + H+ [extracellular space] -> H+ [cytosol] + Potassium [extracellular space]
   Genes: WP_005866544.1 or WP_005866548.1 or WP_005866550.1 or WP_005866551.1

Anaplerotic Reactions
1. Malic enzyme (NADP), EC 1.1.1.40
   L-Malate + NADP+ -> CO2 + NADPH + Pyruvate  (cytosol)
   Genes: WP_005865438.1 or WP_040296405.1
2. Inorganic diphosphatase, EC 3.6.1.1
   H2O + Diphosphate -> H+ + 2 Phosphate  (cytosol)
   Genes: WP_005866232.1

Polyprenyl Metabolism
1. 2C-methyl-D-erythritol 2,4 cyclodiphosphate dehydratase
   2-C-methyl-D-erythritol 2,4-cyclodiphosphate + H+ -> 1-hydroxy-2-methyl-2-(E)-butenyl 4-diphosphate + H2O  (cytosol)
   Genes: WP_005866738.1

Terpenoid backbone biosynthesis
1. 2C-methyl-D-erythritol 2,4 cyclodiphosphate dehydratase
   2-C-methyl-D-erythritol 2,4-cyclodiphosphate + NADPH -> 1-hydroxy-2-methyl-2-(E)-butenyl 4-diphosphate + H2O + NADP+  (cytosol)
   Genes: WP_005866738.1

Inositol phosphate metabolism
1. Myo Inositol 1 phosphate synthase, EC 5.5.1.4
   D-Glucose 6-phosphate -> 1D-myo-Inositol 1-phosphate  (cytosol)

Inositol Metabolism
1. Methylmalonate-semialdehyde dehydrogenase (malonic semialdehyde), EC 1.2.1.27
   CoA + Malonate semialdehyde + NAD+ -> Acetyl-CoA + CO2 + NADH  (cytosol)

NAD Metabolism
1. Nicotinate-mononucleotide adenylyltransferase, EC 6.3.5.1
   ATP + Deamino-NAD+ + L-Glutamine + H2O -> AMP + L-Glutamate + H+ + NAD+ + Diphosphate  (cytosol)
   Genes: WP_083832383.1

Nicotinate and nicotinamide metabolism
1. NAPRTase, EC 2.4.2.11
   H+ + Nicotinate + 5-Phospho-alpha-D-ribose 1-diphosphate -> Nicotinate D-ribonucleotide + Diphosphate  (cytosol)
   Genes: WP_005866374.1

Biomass and maintenance functions
1. Nucleoside-triphosphatase (ATP), EC 3.6.4.9
   ATP + H2O -> ADP + H+ + Phosphate  (cytosol)
   Genes: WP_005866423.1 or WP_005866836.1
2. ATP maintenance requirement, EC 3.6.1.15, 3.6.1.3, 3.6.1.5
   ATP + H2O -> ADP + H+ + Phosphate  (cytosol)
   Genes: none (spontaneous)

Respiration
1. Polyphosphate kinase
   ATP + Diphosphate -> ADP + Inorganic triphosphate  (cytosol)
   Genes: WP_005865176.1

Nucleotides and nucleic acids
1. Phosphoribosylformylglycinamidine synthase, EC 6.3.5.3
   ATP + N2-Formyl-N1-(5-phospho-D-ribosyl)glycinamide + L-Glutamine + H2O -> ADP + 2-(Formamido)-N1-(5-phospho-D-ribosyl)acetamidine + L-Glutamate + 2 H+ + Phosphate  (cytosol)
   Genes: WP_005865194.1 and WP_005865196.1 and WP_005865198.1

Secondary transporters
1. D sorbitol transport in via proton symport
   H+ [extracellular space] + D-Sorbitol [extracellular space] -> H+ [cytosol] + D-Sorbitol [cytosol]

Cofactor and Prosthetic Group Metabolism
1. Hydrogen peroxide reductase (thioredoxin), EC 1.11.1.16
   Hydrogen peroxide + Reduced thioredoxin -> 2 H2O + Oxidized thioredoxin  (cytosol)
   Genes: WP_005865272.1 and WP_005866480.1

ATP-driven transport
1. L-threonine transport via ABC system
   ATP [cytosol] + H2O [cytosol] + L-Threonine [extracellular space] -> ADP [cytosol] + H+ [cytosol] + Phosphate [cytosol] + L-Threonine [cytosol]
   Genes: WP_005865479.1 and WP_005865480.1 and WP_005865482.1 and WP_005865483.1 and WP_005865485.1